# Toluene degradation - Pseudoalteromonas tunicata
KEGG pathway ptu00623
Organism: Pseudoalteromonas tunicata (Prokaryotes > Bacteria > other Gammaproteobacteria > Pseudoalteromonas)
Derived from the reference map by orthology, which does not show that the pathway is active here.
Class: Metabolism > Xenobiotics biodegradation and metabolism

Reactions:
* 3-Chloro-2-methyldienelactone => 3-Chloro-2-methylmaleylacetate. 3-Chloro-2-methyldienelactone + H2O <=> 3-Chloro-2-methylmaleylacetate (R09220, EC 3.1.1.45). Catalysed by carboxymethylenebutenolidase: PTUN_a2108, PTUN_a3234.
* 2-Chloro-5-methyl-cis-dienelactone => 2-Chloro-5-methylmaleylacetate. 2-Chloro-5-methyl-cis-dienelactone + H2O <=> 2-Chloro-5-methylmaleylacetate (R09222, EC 3.1.1.45). Catalysed by carboxymethylenebutenolidase: PTUN_a2108, PTUN_a3234.
